Pathway: ECM-receptor interaction - Vollenhovia emeryi
KEGG pathway vem04512
Organism: Vollenhovia emeryi (Eukaryotes > Animals > Insects > Hymenoptera)
Derived from the reference map by orthology, which does not show that the pathway is active here.
Class: Environmental Information Processing > Signaling molecules and interaction

The extracellular matrix (ECM) consists of a complex mixture of structural and functional macromolecules and serves an important role in tissue and organ morphogenesis and in the maintenance of cell and tissue structure and function. Specific interactions between cells and the ECM are mediated by transmembrane molecules, mainly integrins and perhaps also proteoglycans, CD36, or other cell-surface-associated components. These interactions lead to a direct or indirect control of cellular activities such as adhesion, migration, differentiation, proliferation, and apoptosis. In addition, integrins function as mechanoreceptors and provide a force-transmitting physical link between the ECM and the cytoskeleton. Integrins are a family of glycosylated, heterodimeric transmembrane adhesion receptors that consist of noncovalently bound alpha- and beta-subunits.

## Interactions and regulation (reference wiring, genes placed by orthology)
* 105564766 [COL2A]/105561745 [COL9A] activates mys/105566248 [ITGB1].
* LanB2 group (LanB2, LanB1, LanA, 105562920 [LAMA1_2], 105562939 [LAMA1_2]) activates mys/105566248 [ITGB1].
* 105564766 [COL2A]/105561745 [COL9A] activates mys/105566248 [ITGB1].
* LanB2 group activates mys/105566248 [ITGB1].
* LanB2 group activates mys/105566248 [ITGB1].
* Tsp activates mys/105566248 [ITGB1].
* 105564766 [COL2A]/105561745 [COL9A] activates mys/105566248 [ITGB1].
* 105564766 [COL2A]/105561745 [COL9A] activates the complex of 105559627 [ITGA9] + mys/105566248 [ITGB1].
* LanB2 group activates the complex of 105559627 [ITGA9] + mys/105566248 [ITGB1].
* LanB2 group activates 105564656 [SV2].
* 105564766 [COL2A]/105561745 [COL9A] activates mys/105566248 [ITGB1].
* 105564766 [COL2A]/105561745 [COL9A] activates mys/105566248 [ITGB1].
* LanB2 group activates mys/105566248 [ITGB1].
* LanB2 group activates 105566661 [DAG1].
* 105561525 [AGRN] activates 105566661 [DAG1].
* LanB2 group activates the complex of mew + mys/105566248 [ITGB1].

## Genes
* Tsp (105563034): cartilage oligomeric matrix protein isoform X1 [K04659]
* LanB2 (105567901): laminin, gamma 1 [K05635]
* LanB1 (105562399): laminin, beta 1 [K05636]
* 105562920: laminin subunit alpha-1-like [K05637]
* 105562939: laminin subunit alpha-1-like [K05637]
* mys (105561398): integrin beta-PS isoform X1 [K05719]
* 105566248: integrin beta-PS-like isoform X1 [K05719]
* LanA (105561266): laminin, alpha 3/5 [K06240]
* 105561525: agrin [K06254]
* 105564656: synaptic vesicle glycoprotein 2B-like isoform X1 [K06258]
* 105566661: dystroglycan 1 [K06265]
* mew (105562858): integrin alpha 7 [K06583]
* 105564762: integrin alpha 8 [K06584]
* 105559627: integrin alpha 9 [K06585]
* 105561745: collagen type IX alpha [K08131]
* 105564766: collagen type II alpha [K19719]
